Butanoate metabolism - Bradyrhizobium japonicum E109
KEGG pathway bjp00650
Organism: Bradyrhizobium japonicum E109 (Prokaryotes > Bacteria > Alphaproteobacteria > Bradyrhizobium)
Genes are placed on KEGG's reference pathway by orthology. The organism may not use every step.
Class: Metabolism > Carbohydrate metabolism

[Ketone body biosynthesis, acetyl-CoA => acetoacetate/3-hydroxybutyrate/acetone (module M00088, partly present)]
(1) Acetyl-CoA <=> Acetoacetyl-CoA. 2 Acetyl-CoA <=> CoA + Acetoacetyl-CoA (R00238, EC 2.3.1.16, 2.3.1.9). Catalysed by acetyl-CoA C-acetyltransferase: RN69_01175, RN69_42075, RN69_28530, RN69_17110, RN69_40785, RN69_07585, RN69_21605, RN69_28655, RN69_33135, RN69_35930, RN69_09410.
(2) Acetoacetyl-CoA + Acetyl-CoA => (S)-3-Hydroxy-3-methylglutaryl-CoA. Reaction R01978. No gene is listed for this step.
(3) (S)-3-Hydroxy-3-methylglutaryl-CoA => Acetoacetate + Acetyl-CoA. (S)-3-Hydroxy-3-methylglutaryl-CoA <=> Acetyl-CoA + Acetoacetate (R01360, EC 4.1.3.4). Catalysed by hydroxymethylglutaryl-CoA lyase: RN69_26020, RN69_24335, RN69_34695.
(4) Acetoacetate <=> (R)-3-Hydroxybutanoate. (R)-3-Hydroxybutanoate + NAD+ <=> Acetoacetate + NADH + H+ (R01361, EC 1.1.1.30). Catalysed by 3-hydroxybutyrate dehydrogenase: RN69_40370, RN69_30345, RN69_31060.
(5) From the product of step 3: Acetoacetate => Acetone. Acetoacetate <=> Acetone + CO2 (R01366, EC 4.1.1.4). Catalysed by acetoacetate decarboxylase: RN69_07975, RN69_30325.

[GABA (gamma-Aminobutyrate) shunt (module M00027, partly present)]
(1) L-Glutamate => 4-Aminobutanoate. Reaction R00261. No gene is listed for this step.
(2) 4-Aminobutanoate <=> Succinate semialdehyde. 4-Aminobutanoate + Pyruvate <=> Succinate semialdehyde + L-Alanine (R10178, EC 2.6.1.96). Catalysed by 4-aminobutyrate---pyruvate transaminase: RN69_27505, RN69_39500.
(3) Succinate semialdehyde => Succinate. Succinate semialdehyde + NAD+ + H2O <=> Succinate + NADH + H+ (R00713, EC 1.2.1.16). Catalysed by succinate-semialdehyde dehydrogenase / glutarate-semialdehyde dehydrogenase: RN69_29500, gabD (RN69_04000), RN69_31350, RN69_19950. Alternatively: Succinate semialdehyde + NADP+ + H2O <=> Succinate + NADPH + H+ (R00714, EC 1.2.1.16, 1.2.1.79). Catalysed by succinate-semialdehyde dehydrogenase / glutarate-semialdehyde dehydrogenase: RN69_29500, gabD, RN69_31350, RN69_19950.

[Further reactions]
  Acetoacetate <=> Acetoacetyl-CoA. Succinyl-CoA + Acetoacetate <=> Succinate + Acetoacetyl-CoA (R00410, EC 2.8.3.5). Catalysed by 3-oxoacid CoA-transferase subunit A: RN69_11345; 3-oxoacid CoA-transferase subunit B: RN69_11350.
  Acetoacetyl-CoA <=> Acetoacetate. Acetoacetyl-CoA + Acetate <=> Acetoacetate + Acetyl-CoA (R01359, EC 2.8.3.8). Catalysed by acetate CoA/acetoacetate CoA-transferase alpha subunit: RN69_25135; acetate CoA/acetoacetate CoA-transferase beta subunit: RN69_25130.
  Acetoacetate => Acetoacetyl-CoA. ATP + Acetoacetate + CoA <=> AMP + Diphosphate + Acetoacetyl-CoA (R01357, EC 6.2.1.16). Catalysed by acetoacetyl-CoA synthetase: RN69_24660.
  Propan-2-ol <=> Acetone. Propan-2-ol + NAD+ <=> Acetone + NADH + H+ (R10703, EC 1.1.1.-). Catalysed by NAD+-dependent secondary alcohol dehydrogenase Adh1: RN69_29875.
  Methyl acetate => Methanol. Methyl acetate + H2O <=> Acetate + Methanol (R10705, EC 3.1.1.114). Catalysed by methyl acetate hydrolase: RN69_33880, RN69_03990.
  Succinate <=> Fumarate. Quinone + Succinate <=> Hydroquinone + Fumarate (R02164, EC 1.3.5.1). Catalysed by succinate dehydrogenase flavoprotein subunit: RN69_02355; succinate dehydrogenase iron-sulfur subunit: RN69_02360; succinate dehydrogenase cytochrome b subunit: RN69_02345; succinate dehydrogenase membrane anchor subunit: RN69_02350.
  (R)-Malate <=> Pyruvate. (R)-Malate + NAD+ <=> Pyruvate + CO2 + NADH + H+ (R00215, EC 1.1.1.83). Catalysed by tartrate dehydrogenase/decarboxylase / D-malate dehydrogenase: RN69_13965, RN69_33230.
  Pyruvate => (S)-2-Acetolactate. (S)-2-Acetolactate + CO2 <=> 2 Pyruvate (R00226, EC 2.2.1.6). Catalysed by acetolactate synthase I/II/III large subunit: RN69_14310, RN69_32985, RN69_10585, RN69_28080, RN69_12655; acetolactate synthase I/III small subunit: RN69_14320.
  Pyruvate => Acetyl-CoA. 2 Reduced ferredoxin + Acetyl-CoA + CO2 + 2 H+ <=> 2 Oxidized ferredoxin + Pyruvate + CoA (R01196, EC 1.2.7.11). Catalysed by 2-oxoglutarate/2-oxoacid ferredoxin oxidoreductase subunit alpha: RN69_13055; 2-oxoglutarate/2-oxoacid ferredoxin oxidoreductase subunit beta: RN69_13050.
  Butanoyl-CoA <=> Butanoic acid. Butanoyl-CoA + Acetate <=> Butanoic acid + Acetyl-CoA (R01179, EC 2.8.3.8). Catalysed by acetate CoA/acetoacetate CoA-transferase alpha subunit: RN69_25135; acetate CoA/acetoacetate CoA-transferase beta subunit: RN69_25130.
  Crotonoyl-CoA <=> (S)-3-Hydroxybutanoyl-CoA. (S)-3-Hydroxybutanoyl-CoA <=> Crotonoyl-CoA + H2O (R03026, EC 4.2.1.150, 4.2.1.17). Catalysed by enoyl-CoA hydratase: RN69_32640; short-chain-enoyl-CoA hydratase: RN69_25540, RN69_28525, RN69_20170; 3-hydroxyacyl-CoA dehydrogenase / enoyl-CoA hydratase / 3-hydroxybutyryl-CoA epimerase: RN69_42080, RN69_35925.
  (S)-3-Hydroxybutanoyl-CoA <=> Acetoacetyl-CoA. (S)-3-Hydroxybutanoyl-CoA + NAD+ <=> Acetoacetyl-CoA + NADH + H+ (R01975, EC 1.1.1.35). Catalysed by 3-hydroxyacyl-CoA dehydrogenase / enoyl-CoA hydratase / 3-hydroxybutyryl-CoA epimerase: RN69_42080, RN69_35925; 3-hydroxyacyl-CoA dehydrogenase: RN69_40795.
  (S)-3-Hydroxybutanoyl-CoA <=> Acetoacetyl-CoA. (S)-3-Hydroxybutanoyl-CoA + NADP+ <=> Acetoacetyl-CoA + NADPH + H+ (R01976, EC 1.1.1.157). Catalysed by 3-hydroxybutyryl-CoA dehydrogenase: RN69_07320, RN69_16870, RN69_17560.
  (S)-3-Hydroxybutanoyl-CoA <=> (R)-3-Hydroxybutanoyl-CoA (R03276, EC 5.1.2.3). Catalysed by 3-hydroxyacyl-CoA dehydrogenase / enoyl-CoA hydratase / 3-hydroxybutyryl-CoA epimerase: RN69_42080, RN69_35925.
  (R)-3-Hydroxybutanoyl-CoA <=> Acetoacetyl-CoA. (R)-3-Hydroxybutanoyl-CoA + NADP+ <=> Acetoacetyl-CoA + NADPH + H+ (R01977, EC 1.1.1.36). Catalysed by acetoacetyl-CoA reductase: RN69_01170.
  (R)-3-Hydroxybutanoyl-CoA <=> Poly-beta-hydroxybutyrate. n (R)-3-Hydroxybutanoyl-CoA <=> Poly-beta-hydroxybutyrate + n CoA (R04254, EC 2.3.1.304). Catalysed by poly[(R)-3-hydroxyalkanoate] polymerase subunit PhaC: RN69_33390, RN69_07835, RN69_26420.
  Poly-beta-hydroxybutyrate <=> (R)-3-((R)-3-Hydroxybutanoyloxy)butanoate. Poly-beta-hydroxybutyrate + H2O <=> Poly[(R)-3-hydroxybutanoate]x + (R)-3-((R)-3-Hydroxybutanoyloxy)butanoate (R05118, EC 3.1.1.75). Catalysed by poly(3-hydroxybutyrate) depolymerase: RN69_04500, RN69_13255.
  Maleic acid <=> Fumarate (R01087, EC 5.2.1.1). Catalysed by maleate isomerase: RN69_31360.
  Propane => Propan-2-ol. Propane + NADH + H+ + Oxygen <=> Propan-2-ol + NAD+ + H2O (R10702, EC 1.14.13.227). Catalysed by propane 2-monooxygenase large subunit: RN69_29870; propane 2-monooxygenase small subunit: RN69_29860; propane monooxygenase reductase component: RN69_29865; propane monooxygenase coupling protein: RN69_29855.
